Protein modification in Drosophila melanogaster
Subsystem of Fruitfly-GEM, a genome-scale metabolic model of Drosophila melanogaster, version 2.1.0. It holds 5 reactions and 1 gene.

1. [protein]-L-citrulline hydrolysis (MAR09735)
   [protein]-L-citrulline + H2O → [protein] + citrulline  (cytosol)

2. [protein] to [protein]-L-asparagine conversion (MAR07282)
   [protein] + asparagine → [protein]-L-asparagine + H2O  (cytosol)

3. [protein] to [protein]-L-tyrosine conversion (MAR07616)
   [protein] + tyrosine → [protein]-L-tyrosine + H2O  (cytosol)

4. 3'-Phosphoadenylylsulfate:protein-tyrosine O-sulfotransferase (MAR07619), EC 2.8.2.20
   [protein]-L-tyrosine + PAPS ⇌ [protein]-tyrosine-O-sulfate + H+ + PAP  (cytosol)
   Genes: Tpst

5. [protein] to [protein]-L-arginine conversion (MAR07621)
   [protein] + arginine → [protein]-L-arginine + H2O  (cytosol)